Pathway: Taurine and hypotaurine metabolism - Rhizobium ruizarguesonis
KEGG pathway rrg00430
Organism: Rhizobium ruizarguesonis (Prokaryotes > Bacteria > Alphaproteobacteria > Rhizobium)
Projected from a reference pathway through KEGG orthologs, so not all of it need apply to this organism.
Class: Metabolism > Metabolism of other amino acids

[Reactions]
- Acetyl phosphate <=> Acetate. ATP + Acetate <=> ADP + Acetyl phosphate (R00315, EC 2.7.2.1). Catalysed by acetate kinase: J3P73_20375.
- L-Glutamate => 2-Oxoglutarate. L-Glutamate + NAD+ + H2O <=> 2-Oxoglutarate + Ammonia + NADH + H+ (R00243, EC 1.4.1.2). Catalysed by glutamate dehydrogenase: J3P73_24435.
- Taurine => 5-L-Glutamyl-taurine. (5-L-Glutamyl)-peptide + Taurine <=> Peptide + 5-L-Glutamyl-taurine (R01687, EC 2.3.2.2). Catalysed by gamma-glutamyltranspeptidase / glutathione hydrolase: ggt (J3P73_20935), J3P73_23645, ggt (J3P73_25645).
- L-Alanine <=> Pyruvate. L-Alanine + NAD+ + H2O <=> Pyruvate + Ammonia + NADH + H+ (R00396, EC 1.4.1.1). Catalysed by alanine dehydrogenase: ald (J3P73_10460).
